ROS detoxification in Escherichia coli ERR1203920
Subsystem of AGORA2 Escherichia coli ERR1203920, a genome-scale metabolic model of Escherichia coli ERR1203920, version 2.01. It holds 3 reactions and 6 genes.

1. Superoxide Dismutase, EC 1.15.1.1
   2 H+ + 2 superoxide => Hydrogen peroxide + O2  (cytosol)
   Genes: ERR1203920.contigs.RAST.CDS.3311 or ERR1203920.contigs.RAST.CDS.4041 or ERR1203920.contigs.RAST.CDS.4050

2. hydrogen peroxide reductase (thioredoxin), EC 1.11.1.7
   Hydrogen peroxide + Reduced thioredoxin => 2 H2O + Oxidized thioredoxin  (cytosol)
   Genes: ERR1203920.contigs.RAST.CDS.1088

3. Hydrogen-Peroxide:Hydrogen-Peroxide Oxidoreductase Ec:1.11.1.6
   2 Hydrogen peroxide => 2 H2O + O2  (cytosol)
   Genes: ERR1203920.contigs.RAST.CDS.3351 or ERR1203920.contigs.RAST.CDS.3965